Tricarboxylic acid cycle in Paenibacillus elgii

Class: Carbohydrate metabolism. Proteins placed by automatic annotation (unreviewed entries).

Sub-pathway: (S)-malate from fumarate
Step 1 of 1: fumarate hydratase (EC 4.2.1.2). Genes: fumC (AV654_14040, A0A161SG34)
  (S)-malate = fumarate + H2O [RHEA:12460]

Sub-pathway: oxaloacetate from (S)-malate (quinone route)
Step 1 of 1: malate dehydrogenase (quinone) (EC 1.1.5.4). Genes: mqo (AV654_18505, A0A161SDP5)
  (S)-malate + a quinone = a quinol + oxaloacetate [RHEA:46012]

Sub-pathway: isocitrate from oxaloacetate
Step 1 of 2: citrate synthase (unknown stereospecificity) (EC 2.3.3.16); citrate (Si)-synthase (EC 2.3.3.1). Genes: AV654_17515 (A0A163YDP9), AV654_17935 (A0A163YFI7)
  oxaloacetate + acetyl-CoA + H2O = citrate + CoA + H(+) [RHEA:16845]
Step 2 of 2: aconitate hydratase (EC 4.2.1.3); 2-methylisocitrate dehydratase (EC 4.2.1.99). Genes: AV654_03085 (A0A161TL07)
  citrate = D-threo-isocitrate [RHEA:10336]
  (2S,3R)-3-hydroxybutane-1,2,3-tricarboxylate = 2-methyl-cis-aconitate + H2O [RHEA:17941]

Sub-pathway: succinate from succinyl-CoA (ligase route)
Step 1 of 1: succinate--CoA ligase (ADP-forming) (EC 6.2.1.5); succinate--CoA ligase (GDP-forming) (EC 6.2.1.4). Genes: sucC (AV654_31265, A0A161S4A5), sucD (AV654_31270, A0A163UT16)
  succinate + ATP + CoA = succinyl-CoA + ADP + phosphate [RHEA:17661]
  GTP + succinate + CoA = succinyl-CoA + GDP + phosphate [RHEA:22120]
